Pectin degradation in Xylaria hypoxylon

Class: Glycan metabolism. Proteins placed by automatic annotation (unreviewed entries).

Sub-pathway: 2-dehydro-3-deoxy-D-gluconate from pectin
Step 1 of 5: pectinesterase (EC 3.1.1.11). Genes: E0Z10_g507 (A0A4Z0YWB9)
  [(1->4)-alpha-D-galacturonosyl methyl ester](n) + n H2O = [(1->4)-alpha-D-galacturonosyl](n) + n methanol + n H(+) [RHEA:22380]

Not placed at a step:
Other members. Genes: E0Z10_g1166 (A0A4Z0Z7W4)
